Gut microbiome atlas model msp_1777: Primary bile acid biosynthesis
Organism: unclassified Lachnospiraceae (metagenomic species pangenome msp_1777)
4 reactions.
The model file names no subsystems; reactions are grouped by the subsystem or pathway that their identifiers have in BiGG, VMH, KEGG or MetaCyc, so a group may be only a fragment of its pathway.

1. Taurocholate amidohydrolase (rxn02015), EC 3.5.1.24
   H2O + Taurocholate <=> Taurine + Cholate  (cytosol)

2. chenodeoxycholoyltaurine amidohydrolase (rxn02796), EC 3.5.1.24, 3.5.1.74
   H2O + Taurochenodeoxycholate <=> Taurine + Chenodiol  (cytosol)

3. Glycochenodeoxycholate amidohydrolase (rxn02795), EC 3.5.1.24
   H2O + Glycochenodeoxycholate <=> Glycine + Chenodiol  (cytosol)

4. Glycocholate amidohydrolase (rxn04068), EC 3.5.1.24
   H2O + Glycocholate <=> Glycine + Cholate  (cytosol)